A KEGG organism pathway
Organism: Enterococcus hirae (Prokaryotes > Bacteria > Bacilli > Enterococcus)
Derived from the reference map by orthology, which does not show that the pathway is active here.

## Reaction sequence 1
Step 1: D-Glucose 1-phosphate => dTDP-glucose. dTTP + D-Glucose 1-phosphate <=> Diphosphate + dTDP-glucose (R02328, EC 2.7.7.24). Catalysed by glucose-1-phosphate thymidylyltransferase: EHR_00195.
Step 2: dTDP-glucose => dTDP-4-oxo-6-deoxy-D-glucose. dTDP-glucose <=> dTDP-4-oxo-6-deoxy-D-glucose + H2O (R06513, EC 4.2.1.46). Catalysed by dTDP-glucose 4,6-dehydratase: EHR_00185.
Step 3: dTDP-4-oxo-6-deoxy-D-glucose <=> dTDP-4-dehydro-beta-L-rhamnose (R06514, EC 5.1.3.13). Catalysed by dTDP-4-dehydrorhamnose 3,5-epimerase: EHR_00190.
Step 4: dTDP-4-dehydro-beta-L-rhamnose => dTDP-L-rhamnose. dTDP-L-rhamnose + NADP+ <=> dTDP-4-dehydro-beta-L-rhamnose + NADPH + H+ (R02777, EC 1.1.1.133). Catalysed by dTDP-4-dehydrorhamnose reductase: EHR_00180.

The pathway described above: Polyketide sugar unit biosynthesis - Enterococcus hirae
KEGG pathway ehr00523
Class: Metabolism > Metabolism of terpenoids and polyketides

## Modules complete in this genome
* dTDP-L-Rha biosynthesis, Glc-1P => dTDP-L-Rha (M00793)
